Lipopolysaccharide biosynthesis in Comamonas aquatica DA1877

Class: Bacterial outer membrane biogenesis. Proteins placed by automatic annotation (unreviewed entries).

Member: 3-deoxy-8-phosphooctulonate synthase (EC 2.5.1.55). Genes: kdsA (AX13_11335, A0A014NPJ1)
  D-arabinose 5-phosphate + phosphoenolpyruvate + H2O = 3-deoxy-alpha-D-manno-2-octulosonate-8-phosphate + phosphate [RHEA:14053]
